Citrate cycle (TCA cycle) in Henningerozyma blattae
Subsystem of ecModel_batch (Yeast-Species-GEMs, ec_Tetrapisispora_blattae_GEM), a genome-scale metabolic model of Henningerozyma blattae. It holds 52 reactions and 33 genes.

- isocitrate + NADP(+) => 2-oxoglutarate + CO2 + NADPH in the peroxisome. isocitrate dehydrogenase (NADP+), peroxisomal (EC 1.1.1.42), encoded by IDP3.
- L-glycine [mitochondrion] + NAD [mitochondrion] + THF [mitochondrion] + 3.0899e-07 prot_I2H308 [cytoplasm] + 3.0899e-07 prot_I2H426 [cytoplasm] + 3.0899e-07 prot_I2H6V4 [cytoplasm] + 3.0899e-07 prot_I2H784 [cytoplasm] => 5,10-methylenetetrahydrofolate [mitochondrion] + ammonium [mitochondrion] + CO2 [mitochondrion] + NADH [mitochondrion]. glycine cleavage system (No1), encoded by GCV3 and GCV1 and LPD1 and GCV2.
- ATP + bicarbonate + pyruvate + 4.6296e-06 prot_I2H5Y6 => ADP + H+ + oxaloacetate + phosphate in the cytoplasm. pyruvate carboxylase (No1), encoded by PYC2.
- ATP + oxaloacetate => ADP + CO2 + phosphoenolpyruvate in the cytoplasm. phosphoenolpyruvate carboxykinase (EC 4.1.1.49), encoded by PCK1.
- H+ + NADH + oxaloacetate => (S)-malate + NAD in the cytoplasm. malate dehydrogenase, cytoplasmic (reversible) (EC 1.1.1.37), encoded by MDH2.
- (S)-malate + NAD => H+ + NADH + oxaloacetate in the cytoplasm. malate dehydrogenase, cytoplasmic (EC 1.1.1.37), encoded by MDH2.
- (S)-malate => fumarate + H2O in the cytoplasm. fumarase, cytoplasmic (reversible) (EC 4.2.1.2), encoded by FUM1.
- fumarate + H2O => (S)-malate in the cytoplasm. fumarase, cytoplasmic (EC 4.2.1.2), encoded by FUM1.
- CoA [mitochondrion] + NAD [mitochondrion] + pyruvate [mitochondrion] + 3.9739e-06 prot_I2H308 [cytoplasm] + 3.9739e-06 prot_I2GXC8 [cytoplasm] + 3.9739e-06 prot_I2GZN5 [cytoplasm] + 3.9739e-06 prot_I2H6C2 [cytoplasm] + 3.9739e-06 prot_I2H752 [cytoplasm] => acetyl-CoA [mitochondrion] + CO2 [mitochondrion] + NADH [mitochondrion]. pyruvate dehydrogenase (No1), encoded by PDB1 and PDA1 and LPD1 and PDX1 and LAT1.
- acetyl-CoA + H2O + oxaloacetate => citrate + CoA + H+ in the mitochondrion. citrate synthase (EC 2.3.3.1), encoded by CIT1 or CIT3.
- citrate => cis-aconitate + H2O in the mitochondrion. citrate to cis-aconitate(3-) (EC 4.2.1.3), encoded by ACO1.
- cis-aconitate + H2O => isocitrate in the mitochondrion. cis-aconitate(3-) to isocitrate (EC 4.2.1.3), encoded by ACO1.
- isocitrate + NAD => 2-oxoglutarate + CO2 + NADH in the mitochondrion. isocitrate dehydrogenase (NAD+) (EC 1.1.1.41), encoded by IDH1 and IDH2.
- 2-oxoglutarate [mitochondrion] + H+ [mitochondrion] + lipoamide [mitochondrion] + 4.2801e-07 prot_I2H308 [cytoplasm] + 4.2801e-07 prot_I2H4X9 [cytoplasm] + 4.2801e-07 prot_I2H7R0 [cytoplasm] => CO2 [mitochondrion] + S(8)-succinyldihydrolipoamide [mitochondrion]. oxoglutarate dehydrogenase (lipoamide) (No1), encoded by KGD2 and LPD1 and KGD1.
- CoA [mitochondrion] + S(8)-succinyldihydrolipoamide [mitochondrion] + 3.0899e-07 prot_I2H308 [cytoplasm] + 3.0899e-07 prot_I2H4X9 [cytoplasm] + 3.0899e-07 prot_I2H7R0 [cytoplasm] => dihydrolipoamide [mitochondrion] + succinyl-CoA [mitochondrion]. oxoglutarate dehydrogenase (dihydrolipoamide S-succinyltransferase) (No1), encoded by KGD2 and LPD1 and KGD1.
- dihydrolipoamide + NAD => pmet_r_0505 in the mitochondrion. glycine-cleavage complex (lipoamide) (arm), encoded by (GCV3 and GCV1 and LPD1 and GCV2) or (KGD2 and LPD1 and KGD1).
- 3.0899e-07 prot_I2H308 [cytoplasm] + 3.0899e-07 prot_I2H426 [cytoplasm] + 3.0899e-07 prot_I2H6V4 [cytoplasm] + 3.0899e-07 prot_I2H784 [cytoplasm] + pmet_r_0505 [mitochondrion] => H+ [mitochondrion] + lipoamide [mitochondrion] + NADH [mitochondrion]. glycine-cleavage complex (lipoamide) (No1), encoded by GCV3 and GCV1 and LPD1 and GCV2.
- H+ [mitochondrion] + L-glycine [mitochondrion] + lipoamide [mitochondrion] + 4.2801e-07 prot_I2H308 [cytoplasm] + 4.2801e-07 prot_I2H426 [cytoplasm] + 4.2801e-07 prot_I2H6V4 [cytoplasm] + 4.2801e-07 prot_I2H784 [cytoplasm] => CO2 [mitochondrion] + S(8)-aminomethyldihydrolipoamide [mitochondrion]. glycine-cleavage complex (lipoamide) (No1), encoded by GCV3 and GCV1 and LPD1 and GCV2.
- S(8)-aminomethyldihydrolipoamide [mitochondrion] + THF [mitochondrion] + 3.0899e-07 prot_I2H308 [cytoplasm] + 3.0899e-07 prot_I2H426 [cytoplasm] + 3.0899e-07 prot_I2H6V4 [cytoplasm] + 3.0899e-07 prot_I2H784 [cytoplasm] => 5,10-methylenetetrahydrofolate [mitochondrion] + ammonium [mitochondrion] + dihydrolipoamide [mitochondrion]. glycine-cleavage system (lipoamide) (No1), encoded by GCV3 and GCV1 and LPD1 and GCV2.
- 3.0899e-07 prot_I2H308 [cytoplasm] + pmet_r_0505 [mitochondrion] + 3.0899e-07 prot_I2H4X9 [cytoplasm] + 3.0899e-07 prot_I2H7R0 [cytoplasm] => H+ [mitochondrion] + lipoamide [mitochondrion] + NADH [mitochondrion]. glycine-cleavage complex (lipoamide) (No2), encoded by KGD2 and LPD1 and KGD1.
- ADP [mitochondrion] + phosphate [mitochondrion] + succinyl-CoA [mitochondrion] + 1.382e-06 prot_I2GY62 [cytoplasm] + 1.382e-06 prot_I2H247 [cytoplasm] => ATP [mitochondrion] + CoA [mitochondrion] + succinate [mitochondrion]. succinate-CoA ligase (ADP-forming) (No1), encoded by LSC2 and LSC1.
- succinate + ubiquinone-6 => pmet_r_1021 in the mitochondrion. succinate dehydrogenase (ubiquinone-6) (arm), encoded by (SDH4 and YJL045W and SDH3 and SDH2) or (SDH4 and SDH3 and SDH1 and SDH2) or (SHH4 and YJL045W and SDH3 and SDH2).
- pmet_r_1021 [mitochondrion] + 1.6633e-06 prot_I2H497 [cytoplasm] + 1.6633e-06 prot_I2H7H7 [cytoplasm] + 1.6633e-06 prot_I2H7N6 [cytoplasm] => fumarate [mitochondrion] + ubiquinol-6 [mitochondrion]. succinate dehydrogenase (ubiquinone-6) (No1), encoded by SDH4 and SDH3 and SDH2.
- fumarate + H2O => (S)-malate in the mitochondrion. fumarase (EC 4.2.1.2), encoded by FUM1.
- (S)-malate + NAD => H+ + NADH + oxaloacetate in the mitochondrion. malate dehydrogenase (EC 1.1.1.37), encoded by MDH1.
- H2O + oxaloacetate + propionyl-CoA => 2-methylcitrate + CoA + H+ in the mitochondrion. 2-methylcitrate synthase (EC 2.3.3.1), encoded by CIT3.
- H+ + NADH + oxaloacetate => (S)-malate + NAD in the mitochondrion. malate dehydrogenase (reversible) (EC 1.1.1.37), encoded by MDH1.
- (S)-malate => fumarate + H2O in the mitochondrion. fumarase (reversible) (EC 4.2.1.2), encoded by FUM1.
- fumarate + ubiquinol-6 => pmet_r_1021_REV in the mitochondrion. succinate dehydrogenase (ubiquinone-6) (reversible) (arm), encoded by (SDH4 and YJL045W and SDH3 and SDH2) or (SDH4 and SDH3 and SDH1 and SDH2) or (SHH4 and YJL045W and SDH3 and SDH2).
- 4.6296e-06 prot_I2H497 [cytoplasm] + 4.6296e-06 prot_I2H7H7 [cytoplasm] + 4.6296e-06 prot_I2H7N6 [cytoplasm] + pmet_r_1021_REV [mitochondrion] => succinate [mitochondrion] + ubiquinone-6 [mitochondrion]. succinate dehydrogenase (ubiquinone-6) (reversible) (No1), encoded by SDH4 and SDH3 and SDH2.
- 4.6296e-06 prot_I2H497 [cytoplasm] + 4.6296e-06 prot_I2H7H7 [cytoplasm] + 4.6296e-06 prot_I2H7N6 [cytoplasm] + 4.6296e-06 prot_I2GXD6 [cytoplasm] + pmet_r_1021_REV [mitochondrion] => succinate [mitochondrion] + ubiquinone-6 [mitochondrion]. succinate dehydrogenase (ubiquinone-6) (reversible) (No2), encoded by SDH4 and SDH3 and SDH1 and SDH2.
- 4.6296e-06 prot_I2H497 [cytoplasm] + 4.6296e-06 prot_I2H7H7 [cytoplasm] + pmet_r_1021_REV [mitochondrion] => succinate [mitochondrion] + ubiquinone-6 [mitochondrion]. succinate dehydrogenase (ubiquinone-6) (reversible) (No3), encoded by SDH3 and SDH2.
- pmet_r_1021 [mitochondrion] + 1.6633e-06 prot_I2H497 [cytoplasm] + 1.6633e-06 prot_I2H7H7 [cytoplasm] + 1.6633e-06 prot_I2H7N6 [cytoplasm] + 1.6633e-06 prot_I2GXD6 [cytoplasm] => fumarate [mitochondrion] + ubiquinol-6 [mitochondrion]. succinate dehydrogenase (ubiquinone-6) (No2), encoded by SDH4 and SDH3 and SDH1 and SDH2.
- pmet_r_1021 [mitochondrion] + 1.6633e-06 prot_I2H497 [cytoplasm] + 1.6633e-06 prot_I2H7H7 [cytoplasm] => fumarate [mitochondrion] + ubiquinol-6 [mitochondrion]. succinate dehydrogenase (ubiquinone-6) (No3), encoded by SDH3 and SDH2.
- isocitrate => cis-aconitate + H2O in the mitochondrion. cis-aconitate(3-) to isocitrate (reversible) (EC 4.2.1.3), encoded by ACO1.
- cis-aconitate + H2O => citrate in the mitochondrion. citrate to cis-aconitate(3-) (reversible) (EC 4.2.1.3), encoded by ACO1.
- isocitrate [mitochondrion] + NADP(+) [mitochondrion] + 4.7646e-06 prot_I2H0P2 [cytoplasm] => 2-oxoglutarate [mitochondrion] + CO2 [mitochondrion] + NADPH [mitochondrion]. isocitrate dehydrogenase (No1), encoded by IDP1.
- 5,10-methenyl-THF [mitochondrion] + H2O [mitochondrion] + 3.0899e-07 prot_I2H308 [cytoplasm] + 3.0899e-07 prot_I2H426 [cytoplasm] + 3.0899e-07 prot_I2H6V4 [cytoplasm] + 3.0899e-07 prot_I2H784 [cytoplasm] => 5-formyltetrahydrofolic acid [mitochondrion] + H+ [mitochondrion]. tetrahydrofolate aminomethyltransferase (No1), encoded by GCV3 and GCV1 and LPD1 and GCV2.
- acetyl-CoA + H2O + oxaloacetate => citrate + CoA + H+ in the peroxisome. citrate synthase, peroxisomal (EC 2.3.3.16), encoded by CIT2.
- citrate => cis-aconitate + H2O in the cytoplasm. citrate to cis-aconitate(3-), cytoplasmic (EC 4.2.1.3), encoded by ACO1.
- cis-aconitate + H2O => isocitrate in the cytoplasm. cis-aconitate(3-) to isocitrate (EC 4.2.1.3), encoded by ACO1.
- isocitrate + NADP(+) => 2-oxoglutarate + CO2 + NADPH in the cytoplasm. isocitrate dehydrogenase (NADP) (EC 1.1.1.42), encoded by IDP2.
- 2-oxoglutarate + CO2 + NADPH => isocitrate + NADP(+) in the cytoplasm. isocitrate dehydrogenase (NADP) (reversible) (EC 1.1.1.42), encoded by IDP2.
- isocitrate => cis-aconitate + H2O in the cytoplasm. cis-aconitate(3-) to isocitrate (reversible) (EC 4.2.1.3), encoded by ACO1.
- cis-aconitate + H2O => citrate in the cytoplasm. citrate to cis-aconitate(3-), cytoplasmic (reversible) (EC 4.2.1.3), encoded by ACO1.
- H+ [mitochondrion] + L-glycine [mitochondrion] + lipoylprotein [mitochondrion] + 3.0899e-07 prot_I2H308 [cytoplasm] + 3.0899e-07 prot_I2H426 [cytoplasm] + 3.0899e-07 prot_I2H6V4 [cytoplasm] + 3.0899e-07 prot_I2H784 [cytoplasm] => CO2 [mitochondrion] + S(8)-aminomethyldihydrolipoylprotein [mitochondrion]. glycine-cleavage complex (lipoylprotein) (No1), encoded by GCV3 and GCV1 and LPD1 and GCV2.
- S(8)-aminomethyldihydrolipoylprotein [mitochondrion] + THF [mitochondrion] + 3.0899e-07 prot_I2H308 [cytoplasm] + 3.0899e-07 prot_I2H426 [cytoplasm] + 3.0899e-07 prot_I2H6V4 [cytoplasm] + 3.0899e-07 prot_I2H784 [cytoplasm] => 5,10-methylenetetrahydrofolate [mitochondrion] + ammonium [mitochondrion] + dihydrolipoylprotein [mitochondrion]. glycine-cleavage complex (lipoylprotein) (No1), encoded by GCV3 and GCV1 and LPD1 and GCV2.
- dihydrolipoylprotein [mitochondrion] + NAD [mitochondrion] + 3.0899e-07 prot_I2H308 [cytoplasm] + 3.0899e-07 prot_I2H426 [cytoplasm] + 3.0899e-07 prot_I2H6V4 [cytoplasm] + 3.0899e-07 prot_I2H784 [cytoplasm] => H+ [mitochondrion] + lipoylprotein [mitochondrion] + NADH [mitochondrion]. glycine-cleavage complex (lipoylprotein) (No1), encoded by GCV3 and GCV1 and LPD1 and GCV2.
- ATP [mitochondrion] + CoA [mitochondrion] + itaconate [mitochondrion] + 4.7241e-06 prot_I2GY62 [cytoplasm] + 4.7241e-06 prot_I2H247 [cytoplasm] => ADP [mitochondrion] + itaconyl-CoA [mitochondrion] + phosphate [mitochondrion]. itaconate-CoA ligase (ADP-forming) (No1), encoded by LSC2 and LSC1.
- ADP [mitochondrion] + itaconyl-CoA [mitochondrion] + phosphate [mitochondrion] + 1.2626e-05 prot_I2GY62 [cytoplasm] + 1.2626e-05 prot_I2H247 [cytoplasm] => ATP [mitochondrion] + CoA [mitochondrion] + itaconate [mitochondrion]. itaconate-CoA ligase (ADP-forming) (reversible) (No1), encoded by LSC2 and LSC1.
- (S)-malate [peroxisome] + NAD [peroxisome] + 1.5432e-05 prot_I2H037 [cytoplasm] => H+ [peroxisome] + NADH [peroxisome] + oxaloacetate [peroxisome]. malate dehydrogenase, peroxisomal (No1), encoded by MDH3.
- H+ [peroxisome] + NADH [peroxisome] + oxaloacetate [peroxisome] + 6.101e-08 prot_I2H037 [cytoplasm] => (S)-malate [peroxisome] + NAD [peroxisome]. malate dehydrogenase, peroxisomal (reversible) (No1), encoded by MDH3.

Genes: CIT3, ACO1, CIT1, CIT2, FUM1, IDH1, IDH2, IDP2, IDP3, MDH1, MDH2, PCK1, GCV3, GCV1, LPD1, GCV2, KGD2, KGD1, LSC2, LSC1, MDH3, PYC2, PDB1, PDA1, PDX1, LAT1, SDH4, YJL045W, SDH3, SDH2, SDH1, SHH4, IDP1